Prephenate biosynthesis in Vibrio ichthyoenteri ATCC 700023

Class: Metabolic intermediate biosynthesis. Proteins placed by automatic annotation (unreviewed entries).

Sub-pathway: prephenate from chorismate
Step 1 of 1: chorismate mutase (EC 5.4.99.5); prephenate dehydrogenase (EC 1.3.1.12). Genes: tyrA (VII00023_03728, F9S3Z3)
  chorismate = prephenate [RHEA:13897]
  prephenate + NAD(+) = 3-(4-hydroxyphenyl)pyruvate + CO2 + NADH [RHEA:13869]
Step 1 of 1: chorismate mutase (EC 5.4.99.5); prephenate dehydratase (EC 4.2.1.51). Genes: VII00023_03683 (F9S3Y4)
  chorismate = prephenate [RHEA:13897]
  prephenate + H(+) = 3-phenylpyruvate + CO2 + H2O [RHEA:21648]
